One subsystem of Minicystis-rosea (paromita98/RECONSTRUCTION-OF-GENOME-SCALE-METABOLIC-MODEL), a genome-scale metabolic model of Minicystis rosea: 10 reactions and 5 genes.

1. ATP:L-aspartate 4-phosphotransferase, EC 2.7.2.4
   ATP + L-Aspartate ⇌ ADP + 4-Phospho-L-aspartate  (cytosol)
   Genes: NZ_CP016211_1_12417409_12418599 or NZ_CP016211_1_13410437_13409253

2. L-Aspartate-4-semialdehyde:NADP+ oxidoreductase (phosphorylating), EC 1.2.1.11
   Phosphate + NADP + L-Aspartate4-semialdehyde ⇌ H+ + NADPH + 4-Phospho-L-aspartate  (cytosol)
   Genes: NZ_CP016211_1_3671953_3672906

3. L-Aspartate-4-semialdehyde hydro-lyase (adding pyruvate and cyclizing), EC 4.3.3.7, 4.2.1.52
   Pyruvate + L-Aspartate4-semialdehyde → H+ + H2O + (2S,4S)-4-Hydroxy-2,3,4,5-tetrahydrodipicolinate  (cytosol)
   Genes: NZ_CP016211_1_11414777_11413920

4. 2,3,4,5-Tetrahydrodipicolinate:NAD+ oxidoreductase, EC 1.17.1.8, 1.3.1.26
   H+ + NADH + (2S,4S)-4-Hydroxy-2,3,4,5-tetrahydrodipicolinate → H2O + NAD + tetrahydrodipicolinate  (cytosol)

5. Succinyl-CoA:2,3,4,5-tetrahydropyridine-2,6-dicarboxylate N-succinyltransferase, EC 2.3.1.117
   H2O + Succinyl-CoA + tetrahydrodipicolinate → CoA + N-Succinyl-L-2-amino-6-oxopimelate  (cytosol)

6. N-Succinyl-L-2,6-diaminoheptanedioate:2-oxoglutarate amino-transferase, EC 2.6.1.17
   2-Oxoglutarate + N-Succinyl-L-2,6-diaminopimelate ⇌ L-Glutamate + N-Succinyl-L-2-amino-6-oxopimelate  (cytosol)
   Genes: NZ_CP016211_1_9713665_9714825

7. 2,3,4,5-Tetrahydrodipicolinate:NADP+ oxidoreductase, EC 1.17.1.8, 1.3.1.26
   H+ + NADPH + (2S,4S)-4-Hydroxy-2,3,4,5-tetrahydrodipicolinate → H2O + NADP + tetrahydrodipicolinate  (cytosol)

8. N-Succinyl-LL-2,6-diaminoheptanedioate amidohydrolase, EC 3.5.1.18
   H2O + N-Succinyl-L-2,6-diaminopimelate → Succinate + LL-2,6-Diaminopimelate  (cytosol)

9. LL-2,6-Diaminoheptanedioate 2-epimerase, EC 5.1.1.7
   LL-2,6-Diaminopimelate ⇌ meso-2,6-Diaminopimelate  (cytosol)

10. meso-2,6-diaminoheptanedioate carboxy-lyase (L-lysine-forming), EC 4.1.1.20
   H+ + meso-2,6-Diaminopimelate → CO2 + L-Lysine  (cytosol)

Genes: NZ_CP016211_1_12417409_12418599, NZ_CP016211_1_13410437_13409253, NZ_CP016211_1_3671953_3672906, NZ_CP016211_1_11414777_11413920, NZ_CP016211_1_9713665_9714825

Subsystem: L-lysine biosynthesis I